One subsystem of Haecon_GEMv08 (haecon-GEM), a genome-scale metabolic model of Haemonchus contortus: 14 reactions and 22 genes.

reaction | equation | compartment | EC | gene rule | PMID
L-tryptophan,tetrahydrobiopterin:oxygen oxidoreductase(5-hydroxylating) | O2 + tetrahydrobiopterin + tryptophan → 4alpha-hydroxytetrahydrobiopterin + 5-hydroxy-L-tryptophan | cytosol | - | V3C99_013415 | -
5-Hydroxy-L-tryptophan decarboxy-lyase | 5-hydroxy-L-tryptophan + H+ → CO2 + serotonin | cytosol | - | V3C99_003093 or V3C99_010875 | 11513473
MAR04554 | 6-hydroxy-1,2,3,4-tetrahydro-beta-carboline + H2O ⇌ formaldehyde + serotonin | cytosol | - | - | 8891913
S-Adenosyl-L-methionine:amine N-methyltransferase | SAM + serotonin → H+ + N-methylserotonin + SAH | cytosol | - | V3C99_002738 | -
S-Adenosyl-L-methionine:amine N-methyltransferase | N-methylserotonin + SAM ⇌ bufotenine + 2 H+ + SAH | cytosol | - | V3C99_002738 | -
5-Hydroxytryptamine:oxygen oxidoreductase(deaminating)(flavin-containing) | H2O + O2 + serotonin → 5-hydroxyindoleacetaldehyde + H+ + H2O2 + NH3 | cytosol | - | V3C99_006043 or V3C99_006060 | -
5-Hydroxyindoleacetaldehyde:NAD+ oxidoreductase | 5-hydroxyindoleacetaldehyde + H2O + NAD+ → 5-hydroxyindoleacetate + 2 H+ + NADH | cytosol | - | V3C99_000187 or V3C99_001712 or V3C99_013685 or V3C99_013686 or V3C99_016653 | 8155713, 8605195
5-hydroxyindoleacetaldehyde:oxygen oxidoreductase | 5-hydroxyindoleacetaldehyde + H2O + O2 → 5-hydroxyindoleacetate + H+ + H2O2 | cytosol | - | V3C99_007776 | 11569919, 16143537
MAR04561 | 5-hydroxyindoleacetaldehyde + H+ + NADPH ⇌ 5-hydroxytryptophol + NADP+ | cytosol | - | V3C99_015227 or V3C99_016776 | 10336614
MAR04549 | 6-hydroxymelatonin-sulfate + H+ ⇌ 6-hydroxymelatonin + sulfite | cytosol | - | V3C99_007526 or V3C99_012297 or V3C99_016452 or V3C99_019170 | -
melatonin,NADPH---hemoprotein reductase:oxygen oxidoreductase | 6-hydroxymelatonin + H+ ⇌ hydroxide + melatonin | cytosol | - | V3C99_012815 or V3C99_013232 or V3C99_013894 or V3C99_015041 | 12044950
MAR04552 | hydroxide + melatonin ⇌ melatonin radical | cytosol | - | - | 12044950
MAR04553 | cyclic-3-hydroxymelatonin + H2O ⇌ hydroxide + melatonin radical | cytosol | - | - | 12044950
MAR04551 | 2 formyl-N-acetyl-5-methoxykynurenamine + H2O2 → CO2 + formate + H+ + 2 N-acetyl-5-methoxykynuramine | cytosol | - | - | 12044950

Subsystem: Serotonin and melatonin biosynthesis